iTO977_v1.00_raven (YeastsModels): Other
Organism: Saccharomyces cerevisiae S288C
11 reactions.

reaction | equation | compartment | EC | gene rule | PMID
FATP: Model-specific reaction, used to affect ATP levels by converting ADT to ATP | ADP + phosphate -> ATP | cytoplasm | - | - | -
FNADH: Model-specific reaction, used to affect NADH levels by converting NAD+ to NADH | NAD(+) -> NADH | cytoplasm | - | - | -
FNADPH: Model-specific reaction, used to affect NADPH levels by converting NADP+ to NADPH | NADP(+) -> NADPH | cytoplasm | - | - | -
r107: trans-aconitate 3-methyltransferase | E-3-carboxyl-2-pentenedioate 5-methyl ester + S-adenosyl-L-homocysteine -> S-adenosyl-L-methionine + trans-Aconitate | cytoplasm | - | - | -
r1214: hydrogen peroxide reductase (thioredoxin), mitochondrial | Hydrogen peroxide + Reduced thioredoxin -> Oxidized thioredoxin | mitochondrion | - | - | -
r4: ADP-ribose 2,3-cyclic phosphodiesterase | 2',3'-Cyclic AMP <-> Adenosine 2'-phosphate | cytoplasm | - | - | -
r7: 2-deoxyglucose-6-phosphatase | 2-Deoxy-D-glucose 6-phosphate -> 2-Deoxy-D-glucose + phosphate | cytoplasm | - | - | -
CLIPIDS: Model-specific reaction, used to group lipid formation for biomass production (carbon limited) | 0.001531 1-phosphatidyl-1D-myo-inositols + 5.6e-05 4,4-dimethylzymosterol + 0.000206 acyl acids + 9.6e-05 episterol + 0.000125 ergosta-5,7,22,24(28)-tetraen-3beta-ol + 0.000812 ergosterol ester + 0.005603 ergosterol + 0.000114 fecosterol + 6.6e-05 inositol-mannose-P-inositol-P-D-ceramide + 0.000351 inositol-mannose-P-inositol-P-P-ceramide + 3.2e-05 lanosterol + 0.002884 phosphatidylcholines + 0.000697 phosphatidylethanolamines + 0.000373 phosphatidylserine + 0.000781 triglycerides + 1.5e-05 zymosterol -> lipids | cytoplasm | - | - | -
CBIOMASS: Biomass production, carbon limited | 1.1358 1,3-beta-D-glucan + 0.051 AMP + 59.276 ATP + 0.05 CMP + 0.051 GMP + 0.35734 L-alanine + 0.13579 L-arginine + 0.17152 L-asparagine + 0.17152 L-aspartate + 0.04288 L-cysteine + 0.268 L-glutamate + 0.268 L-glutamine + 0.075041 L-histidine + 0.17152 L-isoleucine + 0.25014 L-leucine + 0.23942 L-lysine + 0.050027 L-methionine + 0.11435 L-phenylalanine + 0.12864 L-proline + 0.25371 L-serine + 0.19653 L-threonine + 0.028 L-tryptophan + 0.096481 L-tyrosine + 0.25728 L-valine + 0.067 UMP + 0.023371 alpha,alpha-trehalose + 0.003587 dAMP + 0.002432 dCMP + 0.002432 dGMP + 0.003587 dTMP + 0.32518 glycine + 0.51852 glycogen + lipids + 0.82099 mannan + 0.02 sulfate -> 59.276 ADP + biomass + 59.305 phosphate | cytoplasm | - | - | -
NBIOMASS: Biomass production, nitrogen limited | 0.963 1,3-beta-D-glucan + 0.04 AMP + 59.276 ATP + 0.039 CMP + 0.04 GMP + 0.252 L-alanine + 0.098 L-arginine + 0.153 L-asparagine + 0.153 L-aspartate + 0.044 L-cysteine + 0.231 L-glutamate + 0.231 L-glutamine + 0.071 L-histidine + 0.142 L-isoleucine + 0.207 L-leucine + 0.204 L-lysine + 0.044 L-methionine + 0.092 L-phenylalanine + 0.118 L-proline + 0.225 L-serine + 0.16 L-threonine + 0.028 L-tryptophan + 0.068 L-tyrosine + 0.18657 L-valine + 0.052 UMP + 0.085 alpha,alpha-trehalose + 0.004 dAMP + 0.003 dCMP + 0.003 dGMP + 0.004 dTMP + 0.278 glycine + 0.667 glycogen + lipids + 0.994 mannan + 0.02 sulfate -> 59.276 ADP + biomass + 59.305 phosphate | cytoplasm | - | - | -
NLIPIDS: Model-specific reaction, used to group lipid formation for biomass production (nitrogen limited) | 0.001656 1-phosphatidyl-1D-myo-inositols + 4.6e-05 4,4-dimethylzymosterol + 0.000723 acyl acids + 6.2e-05 episterol + 0.000167 ergosta-5,7,22,24(28)-tetraen-3beta-ol + 0.004632 ergosterol ester + 0.005155 ergosterol + 6.8e-05 fecosterol + 9e-06 inositol-mannose-P-inositol-P-D-ceramide + 7.5e-05 inositol-mannose-P-inositol-P-P-ceramide + 7.4e-05 lanosterol + 0.00166 phosphatidylcholines + 8.3e-05 phosphatidylethanolamines + 0.000302 phosphatidylserine + 0.003618 triglycerides + 1.5e-05 zymosterol -> lipids | cytoplasm | - | - | -